Clusters of the STRING functional association network
Organism: Corchorus capsularis
Each line gives the genes, then the name.

CCACVL1_27221, CCACVL1_26997, CCACVL1_26821, CCACVL1_26823, CCACVL1_25031, CCACVL1_23332, CCACVL1_23166, CCACVL1_23167, CCACVL1_21953, CCACVL1_20474, CCACVL1_20472, CCACVL1_20473, CCACVL1_20454, CCACVL1_20475, CCACVL1_18576, CCACVL1_17697, CCACVL1_16665, CCACVL1_15914, CCACVL1_13561, CCACVL1_12976, CCACVL1_12631, CCACVL1_12630, CCACVL1_07609, CCACVL1_05673, CCACVL1_04495, CCACVL1_02109, CCACVL1_01733 -> Ascorbate and aldarate metabolism
CCACVL1_27221, CCACVL1_26997, CCACVL1_25031, CCACVL1_23332, CCACVL1_23166, CCACVL1_23167, CCACVL1_21953, CCACVL1_20473, CCACVL1_20454, CCACVL1_18576, CCACVL1_17697, CCACVL1_16665, CCACVL1_15914, CCACVL1_13561, CCACVL1_12976, CCACVL1_12631, CCACVL1_12630, CCACVL1_07609, CCACVL1_05673, CCACVL1_04495, CCACVL1_02109, CCACVL1_01733 -> Mixed, incl. L-ascorbate peroxidase activity, and D-arabinono-1,4-lactone oxidase
CCACVL1_27221, CCACVL1_26997, CCACVL1_25031, CCACVL1_23166, CCACVL1_23167, CCACVL1_21953, CCACVL1_20454, CCACVL1_17697, CCACVL1_16665, CCACVL1_13561, CCACVL1_12976, CCACVL1_12631, CCACVL1_12630, CCACVL1_07609, CCACVL1_05673, CCACVL1_04495, CCACVL1_01733 -> Mixed, incl. L-ascorbate peroxidase activity, and D-arabinono-1,4-lactone oxidase
CCACVL1_27221, CCACVL1_26997, CCACVL1_25031, CCACVL1_21953, CCACVL1_17697, CCACVL1_13561, CCACVL1_12976, CCACVL1_07609, CCACVL1_05673, CCACVL1_04495 -> Monodehydroascorbate reductase (NADH) activity, and L-ascorbate peroxidase activity
CCACVL1_27221, CCACVL1_25031, CCACVL1_17697, CCACVL1_13561, CCACVL1_04495 -> Monodehydroascorbate reductase (NADH) activity, and Ascorbate glutathione cycle
CCACVL1_17081, CCACVL1_09501, CCACVL1_05239, CCACVL1_04569, CCACVL1_00755 -> Clp protease
CCACVL1_28284, CCACVL1_21339, CCACVL1_16275, CCACVL1_14602, CCACVL1_11323, CCACVL1_10088 -> Mixed, incl. K+ potassium transporter, and P-type zinc transporter activity
CCACVL1_30253, CCACVL1_29570, CCACVL1_28531, CCACVL1_27566, CCACVL1_27379, CCACVL1_26980, CCACVL1_26380, CCACVL1_26298, CCACVL1_26098, CCACVL1_24778, CCACVL1_24211, CCACVL1_24082, CCACVL1_23745, CCACVL1_23473, CCACVL1_23393, CCACVL1_22905, CCACVL1_22858, CCACVL1_22329, CCACVL1_22194, CCACVL1_22182, CCACVL1_22133, CCACVL1_20984, CCACVL1_20983, CCACVL1_20915, CCACVL1_19077, CCACVL1_19071, CCACVL1_18541, CCACVL1_18043, CCACVL1_17993, CCACVL1_16592, CCACVL1_16048, CCACVL1_15660, CCACVL1_14807, CCACVL1_13409, CCACVL1_12825, CCACVL1_12091, CCACVL1_12062, CCACVL1_11952, CCACVL1_11809, CCACVL1_09843, CCACVL1_09766, CCACVL1_09657, CCACVL1_07675, CCACVL1_07353, CCACVL1_06313, CCACVL1_06148, CCACVL1_05622, CCACVL1_05561, CCACVL1_05465, CCACVL1_04650, CCACVL1_04229, CCACVL1_03994, CCACVL1_03141, CCACVL1_03053, CCACVL1_01129, CCACVL1_00300, CCACVL1_00190 -> Mixed, incl. Phosphoprotein, and Attenuation phase
CCACVL1_30253, CCACVL1_29570, CCACVL1_28531, CCACVL1_27566, CCACVL1_26980, CCACVL1_26298, CCACVL1_26098, CCACVL1_24778, CCACVL1_24211, CCACVL1_24082, CCACVL1_23473, CCACVL1_23393, CCACVL1_22905, CCACVL1_22858, CCACVL1_22194, CCACVL1_22182, CCACVL1_22133, CCACVL1_20984, CCACVL1_20983, CCACVL1_20915, CCACVL1_19077, CCACVL1_19071, CCACVL1_18541, CCACVL1_18043, CCACVL1_17993, CCACVL1_16592, CCACVL1_15660, CCACVL1_14807, CCACVL1_13409, CCACVL1_12825, CCACVL1_12091, CCACVL1_12062, CCACVL1_11809, CCACVL1_09843, CCACVL1_09766, CCACVL1_09657, CCACVL1_07675, CCACVL1_07353, CCACVL1_06313, CCACVL1_06148, CCACVL1_05622, CCACVL1_05465, CCACVL1_04650, CCACVL1_04229, CCACVL1_03994, CCACVL1_03141, CCACVL1_03053, CCACVL1_01129, CCACVL1_00300, CCACVL1_00190 -> Mixed, incl. Phosphoprotein, and Ethylene-responsive protein kinase Le-CTR1
CCACVL1_29570, CCACVL1_28531, CCACVL1_26980, CCACVL1_24778, CCACVL1_24211, CCACVL1_24082, CCACVL1_23473, CCACVL1_23393, CCACVL1_22858, CCACVL1_22182, CCACVL1_22133, CCACVL1_19077, CCACVL1_18541, CCACVL1_18043, CCACVL1_15660, CCACVL1_14807, CCACVL1_12062, CCACVL1_11809, CCACVL1_09843, CCACVL1_09766, CCACVL1_09657, CCACVL1_07675, CCACVL1_06313, CCACVL1_06148, CCACVL1_05622, CCACVL1_05465, CCACVL1_04229, CCACVL1_03053, CCACVL1_01129, CCACVL1_00300, CCACVL1_00190 -> Phosphoprotein, and Long-chain-alcohol oxidase
CCACVL1_29570, CCACVL1_28531, CCACVL1_24211, CCACVL1_24082, CCACVL1_23473, CCACVL1_23393, CCACVL1_22858, CCACVL1_22182, CCACVL1_19077, CCACVL1_18541, CCACVL1_18043, CCACVL1_15660, CCACVL1_14807, CCACVL1_12062, CCACVL1_11809, CCACVL1_09843, CCACVL1_09766, CCACVL1_07675, CCACVL1_06313, CCACVL1_06148, CCACVL1_01129, CCACVL1_00300, CCACVL1_00190 -> Phosphoprotein, and Long-chain-alcohol oxidase
CCACVL1_29570, CCACVL1_28531, CCACVL1_24211, CCACVL1_24082, CCACVL1_23393, CCACVL1_22858, CCACVL1_22182, CCACVL1_19077, CCACVL1_18541, CCACVL1_14807, CCACVL1_12062, CCACVL1_11809, CCACVL1_09766, CCACVL1_06313, CCACVL1_06148, CCACVL1_01129, CCACVL1_00300 -> Phosphoprotein
CCACVL1_29570, CCACVL1_28531, CCACVL1_24082, CCACVL1_22858, CCACVL1_18541, CCACVL1_14807, CCACVL1_12062, CCACVL1_09766, CCACVL1_06148, CCACVL1_01129, CCACVL1_00300 -> Histidine-containing phosphotransfer protein 1-5/Phosphorelay intermediate protein YPD1, and CHASE domain
CCACVL1_29570, CCACVL1_24082, CCACVL1_18541, CCACVL1_06148, CCACVL1_01129 -> CHASE domain, and Hpt domain
CCACVL1_26980, CCACVL1_24778, CCACVL1_22133, CCACVL1_09657, CCACVL1_05622, CCACVL1_03053 -> Signal transduction histidine kinase, dimerisation/phosphoacceptor domain superfamily, and Terpenoid transport
CCACVL1_30253, CCACVL1_27566, CCACVL1_26298, CCACVL1_26098, CCACVL1_22905, CCACVL1_22194, CCACVL1_20984, CCACVL1_20983, CCACVL1_20915, CCACVL1_19071, CCACVL1_17993, CCACVL1_16592, CCACVL1_13409, CCACVL1_12825, CCACVL1_12091, CCACVL1_07353, CCACVL1_04650, CCACVL1_03994, CCACVL1_03141 -> Mixed, incl. Alkene binding, and Ethylene-responsive protein kinase Le-CTR1
CCACVL1_30253, CCACVL1_27566, CCACVL1_26298, CCACVL1_26098, CCACVL1_22194, CCACVL1_20984, CCACVL1_20983, CCACVL1_20915, CCACVL1_19071, CCACVL1_17993, CCACVL1_16592, CCACVL1_12091 -> Mixed, incl. Alkene binding, and Protein of unknown function (DUF778)
CCACVL1_27566, CCACVL1_26298, CCACVL1_20984, CCACVL1_20983, CCACVL1_17993, CCACVL1_16592, CCACVL1_12091 -> Alkene binding, and Response to fructose
CCACVL1_22905, CCACVL1_12825, CCACVL1_07353, CCACVL1_04650, CCACVL1_03141 -> Ethylene-responsive protein kinase Le-CTR1, and Primary meristem tissue development
CCACVL1_27379, CCACVL1_26380, CCACVL1_23745, CCACVL1_22329, CCACVL1_16048 -> GH3 family, and Phosphorelay response regulator activity
CCACVL1_30458, CCACVL1_29057, CCACVL1_27503, CCACVL1_26802, CCACVL1_26644, CCACVL1_26465, CCACVL1_25629, CCACVL1_25325, CCACVL1_24559, CCACVL1_23865, CCACVL1_23864, CCACVL1_23329, CCACVL1_23100, CCACVL1_22537, CCACVL1_21968, CCACVL1_21346, CCACVL1_20908, CCACVL1_20743, CCACVL1_20471, CCACVL1_19918, CCACVL1_19216, CCACVL1_19173, CCACVL1_17806, CCACVL1_17486, CCACVL1_17466, CCACVL1_16345, CCACVL1_15908, CCACVL1_15365, CCACVL1_14201, CCACVL1_14092, CCACVL1_14083, CCACVL1_13721, CCACVL1_13311, CCACVL1_13262, CCACVL1_12575, CCACVL1_11735, CCACVL1_11680, CCACVL1_11251, CCACVL1_11061, CCACVL1_10514, CCACVL1_09707, CCACVL1_08738, CCACVL1_08366, CCACVL1_07963, CCACVL1_06538, CCACVL1_06500, CCACVL1_06216, CCACVL1_04452, CCACVL1_04451, CCACVL1_03957, CCACVL1_03956, CCACVL1_03832, CCACVL1_03020, CCACVL1_01707, CCACVL1_00273 -> Transition metal ion transmembrane transporter activity, and CSC1/OSCA1-like, 7TM region
CCACVL1_27503, CCACVL1_25629, CCACVL1_25325, CCACVL1_24559, CCACVL1_23865, CCACVL1_23864, CCACVL1_23100, CCACVL1_22537, CCACVL1_21346, CCACVL1_20908, CCACVL1_20743, CCACVL1_19918, CCACVL1_19173, CCACVL1_17486, CCACVL1_17466, CCACVL1_16345, CCACVL1_15908, CCACVL1_14201, CCACVL1_13311, CCACVL1_13262, CCACVL1_11735, CCACVL1_11680, CCACVL1_11251, CCACVL1_10514, CCACVL1_08738, CCACVL1_08366, CCACVL1_06500, CCACVL1_04452, CCACVL1_04451, CCACVL1_03957, CCACVL1_03956, CCACVL1_03832, CCACVL1_03020, CCACVL1_01707, CCACVL1_00273 -> Transition metal ion transmembrane transporter activity
CCACVL1_27503, CCACVL1_25325, CCACVL1_23865, CCACVL1_23864, CCACVL1_23100, CCACVL1_22537, CCACVL1_21346, CCACVL1_20908, CCACVL1_20743, CCACVL1_19918, CCACVL1_17466, CCACVL1_15908, CCACVL1_13311, CCACVL1_11735, CCACVL1_11251, CCACVL1_08738, CCACVL1_08366, CCACVL1_06500, CCACVL1_03957, CCACVL1_03956, CCACVL1_03020, CCACVL1_00273 -> Zinc ion transmembrane transport, and Dimerisation domain of Zinc Transporter
CCACVL1_27503, CCACVL1_25325, CCACVL1_23865, CCACVL1_23864, CCACVL1_23100, CCACVL1_22537, CCACVL1_20908, CCACVL1_19918, CCACVL1_17466, CCACVL1_15908, CCACVL1_13311, CCACVL1_11251, CCACVL1_08366, CCACVL1_03957, CCACVL1_03956, CCACVL1_03020, CCACVL1_00273 -> Cation efflux family, and Zinc ion transmembrane transport
CCACVL1_27503, CCACVL1_25325, CCACVL1_23865, CCACVL1_23864, CCACVL1_23100, CCACVL1_22537, CCACVL1_15908, CCACVL1_13311, CCACVL1_08366, CCACVL1_00273 -> Zinc efflux and compartmentalization by the SLC30 family, and Cellular zinc ion homeostasis
CCACVL1_27503, CCACVL1_23864, CCACVL1_22537, CCACVL1_15908, CCACVL1_08366 -> Cellular zinc ion homeostasis, and Yip1 domain
CCACVL1_25629, CCACVL1_24559, CCACVL1_19173, CCACVL1_17486, CCACVL1_16345, CCACVL1_14201, CCACVL1_13262, CCACVL1_11680, CCACVL1_10514, CCACVL1_04452, CCACVL1_04451, CCACVL1_03832, CCACVL1_01707 -> VIT family, and Iron import into the mitochondrion
CCACVL1_24559, CCACVL1_14201, CCACVL1_13262, CCACVL1_11680, CCACVL1_10514, CCACVL1_04452, CCACVL1_01707 -> VIT family, and Iron import into the mitochondrion
CCACVL1_30458, CCACVL1_29057, CCACVL1_26802, CCACVL1_26644, CCACVL1_26465, CCACVL1_23329, CCACVL1_21968, CCACVL1_20471, CCACVL1_19216, CCACVL1_17806, CCACVL1_14092, CCACVL1_14083, CCACVL1_12575, CCACVL1_11061, CCACVL1_09707, CCACVL1_06216 -> Mixed, incl. NRAMP family, and Ethylene insensitive 3
CCACVL1_26802, CCACVL1_26644, CCACVL1_26465, CCACVL1_23329, CCACVL1_20471, CCACVL1_17806, CCACVL1_14092, CCACVL1_14083, CCACVL1_12575, CCACVL1_09707, CCACVL1_06216 -> NRAMP family, and Ethylene insensitive 3
CCACVL1_26802, CCACVL1_20471, CCACVL1_17806, CCACVL1_12575, CCACVL1_06216 -> Ethylene insensitive 3, and NRAMP family
CCACVL1_28569, CCACVL1_23074, CCACVL1_15258, CCACVL1_13358, CCACVL1_09808, CCACVL1_09672, CCACVL1_08842 -> Mixed, incl. Nicotianamine synthase activity, and Iron coordination entity transport
CCACVL1_29929, CCACVL1_27882, CCACVL1_26447, CCACVL1_26448, CCACVL1_25121, CCACVL1_25127, CCACVL1_25124, CCACVL1_25122, CCACVL1_24690, CCACVL1_24210, CCACVL1_20868, CCACVL1_20870, CCACVL1_20869, CCACVL1_12654, CCACVL1_06843, CCACVL1_05718, CCACVL1_05590, CCACVL1_00357 -> Mixed, incl. Small heat shock protein, and Heat shock protein 21-like
CCACVL1_29384, CCACVL1_21235, CCACVL1_19498, CCACVL1_19497, CCACVL1_15451, CCACVL1_15016, CCACVL1_14368, CCACVL1_12868, CCACVL1_10853, CCACVL1_10193, CCACVL1_09679, CCACVL1_04665, CCACVL1_03516 -> Mixed, incl. Triose phosphate transport, and Ferric reductase, NAD binding domain
CCACVL1_21235, CCACVL1_19498, CCACVL1_19497, CCACVL1_10853, CCACVL1_10193, CCACVL1_09679, CCACVL1_03516 -> Mixed, incl. Ferric reductase NAD binding domain, and ABC transporter, CbiO/EcfA subunit
CCACVL1_29384, CCACVL1_15451, CCACVL1_15016, CCACVL1_14368, CCACVL1_12868, CCACVL1_04665 -> Mixed, incl. Triose phosphate transport, and Ferric-chelate reductase (NADH) activity
CCACVL1_29929, CCACVL1_27882, CCACVL1_26447, CCACVL1_26448, CCACVL1_25121, CCACVL1_20868, CCACVL1_20870, CCACVL1_20869, CCACVL1_12654, CCACVL1_05718, CCACVL1_05590, CCACVL1_00357 -> Mixed, incl. Small heat shock protein, and Heat shock protein 21-like
CCACVL1_29820, CCACVL1_29558, CCACVL1_28676, CCACVL1_27523, CCACVL1_26293, CCACVL1_25916, CCACVL1_25708, CCACVL1_25287, CCACVL1_24948, CCACVL1_24777, CCACVL1_24246, CCACVL1_24203, CCACVL1_22250, CCACVL1_22033, CCACVL1_22032, CCACVL1_21383, CCACVL1_20553, CCACVL1_19469, CCACVL1_18801, CCACVL1_18637, CCACVL1_18638, CCACVL1_18249, CCACVL1_18241, CCACVL1_18248, CCACVL1_18072, CCACVL1_18071, CCACVL1_18073, CCACVL1_17794, CCACVL1_17655, CCACVL1_16351, CCACVL1_15069, CCACVL1_13811, CCACVL1_13011, CCACVL1_12897, CCACVL1_12245, CCACVL1_12000, CCACVL1_11808, CCACVL1_11596, CCACVL1_11292, CCACVL1_09880, CCACVL1_09721, CCACVL1_08438, CCACVL1_07366, CCACVL1_06264, CCACVL1_06262, CCACVL1_05041, CCACVL1_04807, CCACVL1_04805, CCACVL1_04760, CCACVL1_04806, CCACVL1_04552, CCACVL1_04548, CCACVL1_04018, CCACVL1_02515, CCACVL1_00641, CCACVL1_00630 -> ABC transporter-like, ATP-binding domain
CCACVL1_29820, CCACVL1_29558, CCACVL1_28676, CCACVL1_27523, CCACVL1_26293, CCACVL1_25916, CCACVL1_25708, CCACVL1_25287, CCACVL1_24948, CCACVL1_24777, CCACVL1_22250, CCACVL1_22033, CCACVL1_22032, CCACVL1_21383, CCACVL1_20553, CCACVL1_19469, CCACVL1_18637, CCACVL1_18638, CCACVL1_18249, CCACVL1_18241, CCACVL1_18248, CCACVL1_18072, CCACVL1_18071, CCACVL1_18073, CCACVL1_17794, CCACVL1_17655, CCACVL1_16351, CCACVL1_15069, CCACVL1_13811, CCACVL1_13011, CCACVL1_12897, CCACVL1_12245, CCACVL1_12000, CCACVL1_11808, CCACVL1_11596, CCACVL1_09880, CCACVL1_08438, CCACVL1_07366, CCACVL1_06264, CCACVL1_06262, CCACVL1_04807, CCACVL1_04805, CCACVL1_04760, CCACVL1_04806, CCACVL1_04552, CCACVL1_04548, CCACVL1_04018, CCACVL1_02515, CCACVL1_00641, CCACVL1_00630 -> ABC transporter-like, ATP-binding domain
CCACVL1_29820, CCACVL1_29558, CCACVL1_28676, CCACVL1_26293, CCACVL1_25916, CCACVL1_25287, CCACVL1_24777, CCACVL1_22250, CCACVL1_22033, CCACVL1_22032, CCACVL1_21383, CCACVL1_20553, CCACVL1_19469, CCACVL1_18637, CCACVL1_18638, CCACVL1_18241, CCACVL1_18072, CCACVL1_18071, CCACVL1_18073, CCACVL1_17794, CCACVL1_17655, CCACVL1_16351, CCACVL1_13811, CCACVL1_13011, CCACVL1_12245, CCACVL1_12000, CCACVL1_11808, CCACVL1_11596, CCACVL1_09880, CCACVL1_08438, CCACVL1_07366, CCACVL1_06264, CCACVL1_06262, CCACVL1_04805, CCACVL1_04760, CCACVL1_04548, CCACVL1_04018, CCACVL1_02515, CCACVL1_00641 -> ABC transporter-like, ATP-binding domain
